Organism: Mus musculus (translated from human by orthology)
Evidence: text mining, prediction, high-throughput screens or automatic expansion of pathway diagrams; not curated as such by hand

Text-mined or predicted regulation:
- Transcription factors without a cited paper, each regulates transcription of [this gene product]: Cebpa, E2f1 [PAZAR, DoRothEA confidence D]

Target: Hoatz
Identifier: Q80Y73
Protein name: Cilia- and flagella-associated protein HOATZ